KBase model GCF_000147055.1: Cofactor and Prosthetic Group Biosynthesis
Organism: Dickeya dadantii 3937
5 reactions and 6 genes.
The model file names no subsystems; reactions are grouped by the subsystem or pathway that their identifiers have in BiGG, VMH, KEGG or MetaCyc, so a group may be only a fragment of its pathway.

1. Biotin synthase (rxn08180_c0), EC 2.8.1.6
   S-Adenosyl-L-methionine + S + Dethiobiotin → L-Methionine + H+ + BIOT + 5'-Deoxyadenosine  (cytosol)
   Genes: DDA3937_RS08510

2. 2C-methyl-D-erythritol 2,4 cyclodiphosphate dehydratase (rxn05293_c0)
   NADH + H+ + 2-C-methyl-D-erythritol2-4-cyclodiphosphate → H2O + NAD + 1-Hydroxy-2-methyl-2-butenyl 4-diphosphate  (cytosol)
   Genes: DDA3937_RS15465

3. protoporphyrinogen oxidase (anaerobic) (rxn09180_c0), EC 1.3.3.4
   3 Fumarate + ProtoporphyrinogenIX ⇌ 3 Succinate + Protoporphyrin  (cytosol)
   Genes: DDA3937_RS20230

4. thiazole phosphate synthesis (rxn09310_c0)
   ATP + L-Tyrosine + L-Cysteine + 1-deoxy-D-xylulose5-phosphate → H2O + CO2 + PPi + AMP + L-Alanine + 2 H+ + 4-Methyl-5--2-phosphoethyl-thiazole + 4-Hydroxy-benzylalcohol  (cytosol)
   Genes: DDA3937_RS01165 and DDA3937_RS01160 and DDA3937_RS01155

5. S-adenosylmethione:2-demethylmenaquinone methyltransferase (rxn10094_c0)
   S-Adenosyl-L-methionine + 2-Demethylmenaquinone 8 → S-Adenosyl-homocysteine + H+ + Menaquinone 8  (cytosol)